A KEGG organism pathway
Organism: Odocoileus virginianus (white-tailed deer) (Eukaryotes > Animals > Mammals > Artiodactyla)
Projected from a reference pathway through KEGG orthologs, so not all of it need apply to this organism.

## Interactions and regulation (reference wiring, genes placed by orthology)
  Key: -> activation, -| inhibition, => induced expression, =| repressed expression, --- binding, -+- dissociation, ..> indirect effect, -/- lost interaction, ... state change.
  AKT1/AKT3/AKT2 -> PDE3B
  PDE3B -| 3',5'-Cyclic AMP
  3',5'-Cyclic AMP -> PRKACB/PRKACA
  PRKACB/PRKACA -> CREB1 group (CREB1, ATF2, ATF4, CREB3L1, CREB3, CREB3L4, CREB3L3, CREB3L2, CREB5); ITPR1/ITPR2/ITPR3; PFKFB1; the complex of PHKA1 group (PHKA1, PHKB, PHKA2, PHKG1, PHKG2) + CALML6 group (CALML6, CALM2, CALM3, CALM1, 110150280 [CALM]) (phosphorylation)
  PRKACB/PRKACA -| SIK2; GYS2/GYS1 (phosphorylation)
  PRKACB/PRKACA -> PPP4R3A group (PPP4R3A, PPP4R3B, PPP4C, 110123013 [SMEK]); PRKAA1 group (PRKAA1, PRKAA2, PRKAB1, PRKAB2, PRKAG2, PRKAG1, PRKAG3) (indirect effect)
  CREB1 group ... CREB1 group
  PPP4R3A group -| CRTC2 (dephosphorylation)
  CRTC2 ... CRTC2
  SIK2 -| CRTC2 (phosphorylation)
  PRKAA1 group -| ACACA/ACACB (phosphorylation)
  the complex of PHKA1 group + CALML6 group -> PYGB/PYGM/PYGL (phosphorylation)
  the complex of CREB1 group + CRTC2 + EP300/CREBBP => PPARGC1A; SIK1; G6PC1/G6PC3/G6PC2; PCK2/110145048 [pckA]; CPT1A/CPT1B/CPT1C
  PPARGC1A ... PPARGC1A
  SIK1 -| CRTC2 (phosphorylation)
  GCGR -> GNAS/110145035 [GNAS]; 110145442 [GNAQ]
  110145442 [GNAQ] -> PLCB2 group (PLCB2, PLCB1, PLCB3, PLCB4)
  PLCB2 group -> D-myo-Inositol 1,4,5-trisphosphate
  D-myo-Inositol 1,4,5-trisphosphate -> ITPR1/ITPR2/ITPR3
  GNAS/110145035 [GNAS] -> ADCY2
  ADCY2 -> 3',5'-Cyclic AMP
  Calcium cation -> CAMK2A group (CAMK2A, CAMK2D, CAMK2B, CAMK2G); PPP3CA group (PPP3CA, PPP3CB, PPP3CC, PPP3R2, PPP3R1)
  PPP3CA group -> CRTC2 (dephosphorylation)
  CAMK2A group -> FOXO1 (phosphorylation, indirect effect)
  FOXO1 ... FOXO1
  the complex of PPARGC1A + PPARA => G6PC1/G6PC3/G6PC2; PCK2/110145048 [pckA]; CPT1A/CPT1B/CPT1C
  the complex of PPARGC1A + FOXO1 => G6PC1/G6PC3/G6PC2; PCK2/110145048 [pckA]; CPT1A/CPT1B/CPT1C
  Malonyl-CoA -| CPT1A/CPT1B/CPT1C
  PRMT1 -> FOXO1
  beta-D-Fructose 2,6-bisphosphate -> PFKL/PFKP/PFKM
  beta-D-Fructose 2,6-bisphosphate -| FBP1/FBP2

## Genes
  110122429: L-lactate dehydrogenase A chain [K00016; EC 1.1.1.27]
  LDHAL6B (110149869): L-lactate dehydrogenase A-like 6B [K00016; EC 1.1.1.27]
  PDHA2 (110146502): pyruvate dehydrogenase E1 component subunit alpha [K00161; EC 1.2.4.1]
  PDHA1 (110151133): pyruvate dehydrogenase E1 component subunit alpha [K00161; EC 1.2.4.1]
  139039116: pyruvate dehydrogenase E1 component subunit alpha [K00161; EC 1.2.4.1]
  PDHB (110133460): pyruvate dehydrogenase E1 component subunit beta [K00162; EC 1.2.4.1]
  139035890: pyruvate dehydrogenase E1 component subunit beta [K00162; EC 1.2.4.1]
  PYGB (110127681): glycogen phosphorylase [K00688; EC 2.4.1.1]
  PYGM (110136224): glycogen phosphorylase [K00688; EC 2.4.1.1]
  PYGL (110139851): glycogen phosphorylase [K00688; EC 2.4.1.1]
  GYS2 (110122114): glycogen synthase [K00693; EC 2.4.1.11]
  GYS1 (110132308): glycogen synthase [K00693; EC 2.4.1.11]
  PFKL (110131148): 6-phosphofructokinase 1 [K00850; EC 2.7.1.11]
  PFKP (110132470): 6-phosphofructokinase 1 [K00850; EC 2.7.1.11]
  PFKM (110146767): 6-phosphofructokinase 1 [K00850; EC 2.7.1.11]
  PHKG1 (110137415): phosphorylase kinase gamma subunit [K00871; EC 2.7.11.19]
  PHKG2 (110142432): phosphorylase kinase gamma subunit [K00871; EC 2.7.11.19]
  G6PC1 (110133839): glucose-6-phosphatase [K01084; EC 3.1.3.9]
  G6PC3 (110134257): glucose-6-phosphatase [K01084; EC 3.1.3.9]
  G6PC2 (110149903): glucose-6-phosphatase [K01084; EC 3.1.3.9]
  PCK2 (110129548): phosphoenolpyruvate carboxykinase (GTP) [K01596; EC 4.1.1.32]
  110145048: phosphoenolpyruvate carboxykinase (GTP) [K01596; EC 4.1.1.32]
  PGAM1 (110131092): 2,3-bisphosphoglycerate-dependent phosphoglycerate mutase [K01834; EC 5.4.2.11]
  PGAM2 (110139675): 2,3-bisphosphoglycerate-dependent phosphoglycerate mutase [K01834; EC 5.4.2.11]
  ACACB (110146411): acetyl-CoA carboxylase / biotin carboxylase 2 [K01946; EC 6.4.1.2, 6.3.4.14, 2.1.3.15]
  CALML6 (110124980): LOW QUALITY PROTEIN: calmodulin-like protein 6 [K02183]
  CALM2 (110134392): calmodulin-2 isoform X3 [K02183]
  CALM3 (110139905): calmodulin-3 [K02183]
  CALM1 (110141780): calmodulin-1 isoform X1 [K02183]
  110150280: calmodulin-1 [K02183]
  FBP1 (110144803): fructose-1,6-bisphosphatase I [K03841; EC 3.1.3.11]
  FBP2 (110144804): fructose-1,6-bisphosphatase I [K03841; EC 3.1.3.11]
  PRKACB (110135917): protein kinase A [K04345; EC 2.7.11.11]
  PRKACA (110152813): protein kinase A [K04345; EC 2.7.11.11]
  PPP3CA (110131528): serine/threonine-protein phosphatase 2B catalytic subunit [K04348; EC 3.1.3.16]
  PPP3CB (110138249): serine/threonine-protein phosphatase 2B catalytic subunit [K04348; EC 3.1.3.16]
  PPP3CC (110141186): serine/threonine-protein phosphatase 2B catalytic subunit [K04348; EC 3.1.3.16]
  ATF4 (110130094): cyclic AMP-dependent transcription factor ATF-4 [K04374]
  ATF2 (110134495): cyclic AMP-dependent transcription factor ATF-2 [K04450]
  AKT1 (110139687): RAC serine/threonine-protein kinase [K04456; EC 2.7.11.1]
  AKT3 (110144907): RAC serine/threonine-protein kinase [K04456; EC 2.7.11.1]
  AKT2 (110150104): RAC serine/threonine-protein kinase [K04456; EC 2.7.11.1]
  EP300 (110126974): E1A/CREB-binding protein [K04498; EC 2.3.1.48]
  CREBBP (110151854): E1A/CREB-binding protein [K04498; EC 2.3.1.48]
  CAMK2A (110132203): calcium/calmodulin-dependent protein kinase (CaM kinase) II [K04515; EC 2.7.11.17]
  CAMK2D (110142999): calcium/calmodulin-dependent protein kinase (CaM kinase) II [K04515; EC 2.7.11.17]
  CAMK2B (110143203): calcium/calmodulin-dependent protein kinase (CaM kinase) II [K04515; EC 2.7.11.17]
  CAMK2G (110151175): calcium/calmodulin-dependent protein kinase (CaM kinase) II [K04515; EC 2.7.11.17]
  GCGR (110145855): glucagon receptor [K04583]
  GNAS (110145034): guanine nucleotide-binding protein G(s) subunit alpha [K04632]
  110145035: guanine nucleotide-binding protein G(s) subunit alpha [K04632]
  110145442: guanine nucleotide-binding protein G(q) subunit alpha [K04634]
  ITPR1 (110151444): inositol 1,4,5-triphosphate receptor type 1 [K04958]
  ITPR2 (110138844): inositol 1,4,5-triphosphate receptor type 2 [K04959]
  ITPR3 (110130147): inositol 1,4,5-triphosphate receptor type 3 [K04960]
  PLCB2 (110124038): phosphatidylinositol phospholipase C, beta [K05858; EC 3.1.4.11]
  PLCB1 (110140950): phosphatidylinositol phospholipase C, beta [K05858; EC 3.1.4.11]
  PLCB3 (110143609): phosphatidylinositol phospholipase C, beta [K05858; EC 3.1.4.11]
  PLCB4 (110145719): phosphatidylinositol phospholipase C, beta [K05858; EC 3.1.4.11]
  CREB1 (110150808): cyclic AMP-responsive element-binding protein 1 [K05870]
  PPP3R2 (110127427): serine/threonine-protein phosphatase 2B regulatory subunit [K06268]
  PPP3R1 (110128066): serine/threonine-protein phosphatase 2B regulatory subunit [K06268]
  PHKA1 (110123593): phosphorylase kinase alpha/beta subunit [K07190]
  PHKB (110129989): phosphorylase kinase alpha/beta subunit [K07190]
  PHKA2 (110135912): phosphorylase kinase alpha/beta subunit [K07190]
  PRKAA1 (110128724): 5'-AMP-activated protein kinase, catalytic alpha subunit [K07198; EC 2.7.11.31]
  PRKAA2 (110144424): 5'-AMP-activated protein kinase, catalytic alpha subunit [K07198; EC 2.7.11.31]
  PRKAB1 (110140572): 5'-AMP-activated protein kinase, regulatory beta subunit [K07199]
  PRKAB2 (110147510): 5'-AMP-activated protein kinase, regulatory beta subunit [K07199]
  PRKAG2 (110124531): 5'-AMP-activated protein kinase, regulatory gamma subunit [K07200]
  PRKAG1 (110133171): 5'-AMP-activated protein kinase, regulatory gamma subunit [K07200]
  PRKAG3 (110144750): 5'-AMP-activated protein kinase, regulatory gamma subunit [K07200]
  FOXO1 (110126740): forkhead box protein O1 [K07201]
  PPARGC1A (110150379): alpha peroxisome proliferator-activated receptor gamma coactivator 1-alpha [K07202]
  PPARA (110142735): peroxisome proliferator-activated receptor alpha [K07294]
  SLC2A1 (110151357): MFS transporter, SP family, solute carrier family 2 (facilitated glucose transporter), member 1 [K07299]
  SLC2A2 (110140430): MFS transporter, SP family, solute carrier family 2 (facilitated glucose transporter), member 2 [K07593]
  ADCY2 (110132453): adenylate cyclase 2 [K08042; EC 4.6.1.1]
  CPT1A (110131425): carnitine O-palmitoyltransferase 1, liver isoform [K08765; EC 2.3.1.21]
  CREB5 (110136668): cyclic AMP-responsive element-binding protein 5 [K09047]
  CREB3L1 (110122636): cyclic AMP-responsive element-binding protein 3 [K09048]
  CREB3 (110129214): cyclic AMP-responsive element-binding protein 3 [K09048]
  CREB3L4 (110135673): cyclic AMP-responsive element-binding protein 3 [K09048]
  CREB3L3 (110138342): cyclic AMP-responsive element-binding protein 3 [K09048]
  CREB3L2 (110148716): cyclic AMP-responsive element-binding protein 3 [K09048]
  ACACA (110132057): acetyl-CoA carboxylase / biotin carboxylase 1 [K11262; EC 6.4.1.2, 6.3.4.14, 2.1.3.15]
  SIRT1 (110122380): NAD-dependent protein deacetylase sirtuin 1 [K11411; EC 2.3.1.286]
  PRMT1 (110132325): type I protein arginine methyltransferase [K11434; EC 2.1.1.319]
  GCK (110143206): glucokinase [K12407; EC 2.7.1.2]
  PDE3B (110141760): cGMP-inhibited 3',5'-cyclic phosphodiesterase B [K13296; EC 3.1.4.17]
  PPP4C (110131758): serine/threonine-protein phosphatase 4 catalytic subunit [K15423; EC 3.1.3.16]
  SIK2 (110130344): serine/threonine-protein kinase SIK2 [K16311; EC 2.7.11.1]
  CRTC2 (110135671): CREB-regulated transcription coactivator 2 [K16333]
  110123013: protein phosphatase 4 regulatory subunit 3 [K17491]
  PPP4R3A (110126329): protein phosphatase 4 regulatory subunit 3 [K17491]
  PPP4R3B (110147513): protein phosphatase 4 regulatory subunit 3 [K17491]
  SIK1 (110136062): serine/threonine-protein kinase SIK1 [K19008; EC 2.7.11.1]
  PFKFB1 (110150225): 6-phosphofructo-2-kinase / fructose-2,6-biphosphatase 1 [K19028; EC 2.7.1.105, 3.1.3.46]
  CPT1B (110125040): carnitine O-palmitoyltransferase 1, muscle isoform [K19523; EC 2.3.1.21]
  CPT1C (110132319): carnitine O-palmitoyltransferase 1, brain isoform [K19524; EC 2.3.1.21]

The pathway described above: Glucagon signaling pathway - Odocoileus virginianus (white-tailed deer)
KEGG pathway ovr04922
Class: Organismal Systems > Endocrine system
